Lipoprotein biosynthesis (N-acyl transfer) in Blastococcus colisei

Class: Protein modification. Proteins placed by automatic annotation (unreviewed entries).

Member: apolipoprotein N-acyltransferase (EC 2.3.1.269). Genes: lnt (FHU33_2436, A0A543PG52)
  N-terminal S-1,2-diacyl-sn-glyceryl-L-cysteinyl-[lipoprotein] + a glycerophospholipid = N-acyl-S-1,2-diacyl-sn-glyceryl-L-cysteinyl-[lipoprotein] + a 2-acyl-sn-glycero-3-phospholipid + H(+) [RHEA:48228]
